Protein homeostasis > proteolysis > metallopeptidase activities > aminopeptidase activities > M24-class aminopeptidase activities > aminopeptidase (APP)
Solanum lycopersicum, MapMan bin assignment (MapMan store resource 539)

Identifier: 19.4.5.6.5.1
Parent bin: Protein homeostasis > proteolysis > metallopeptidase activities > aminopeptidase activities > M24-class aminopeptidase activities

Genes assigned to this bin (4):
- app1 (Xaa-Pro aminopeptidase 1)
- app2 (Xaa-Pro aminopeptidase 2)
- LOC101268433 (aminopeptidase P2)
- Solyc02g085650
